L-histidine degradation into L-glutamate in Brevundimonas aurantiaca

Class: Amino-acid degradation. Proteins placed by automatic annotation (unreviewed entries).

Sub-pathway: N-formimidoyl-L-glutamate from L-histidine
Step 1 of 3: histidine ammonia-lyase (EC 4.3.1.3). Genes: hutH (GGQ93_000991, A0A7W9F9R0)
  L-histidine = trans-urocanate + NH4(+) [RHEA:21232]
Step 2 of 3: urocanate hydratase (EC 4.2.1.49). Genes: hutU (GGQ93_000992, A0A7W9C545)
  4-imidazolone-5-propanoate = trans-urocanate + H2O [RHEA:13101]
Step 3 of 3: imidazolonepropionase (EC 3.5.2.7). Genes: hutI (GGQ93_000996, A0A7W9C5F7)
  4-imidazolone-5-propanoate + H2O = N-formimidoyl-L-glutamate [RHEA:23660]
